Myo-inositol degradation into D-glucuronate in Parasteatoda tepidariorum

Class: Polyol metabolism. Proteins placed by automatic annotation (unreviewed entries).

Sub-pathway: D-glucuronate from myo-inositol
Step 1 of 1: inositol oxygenase (EC 1.13.99.1). Genes: A0A2L2Y110, A0A2L2YL30, A0A2L2ZA42
  myo-inositol + O2 = D-glucuronate + H2O + H(+) [RHEA:23696]
